Hexose metabolism in Jeotgalicoccus saudimassiliensis

Class: Carbohydrate metabolism. Proteins placed by automatic annotation (unreviewed entries).

Member: aldose 1-epimerase (EC 5.1.3.3). Genes: mro (BN1048_00249, A0A078M158)
  alpha-D-glucose = beta-D-glucose [RHEA:10264]
